# Protein biosynthesis > ribosome biogenesis > large ribosomal subunit (LSU) > LSU processome > 60S ribosomal subunit cytoplasmic maturation > maturation factor (OLI2)

Organism: Tarenaya hassleriana
Source: MapMan bin assignment (PLAZA 5.0)

Genes assigned to this bin (1):
- THA.LOC104817712

Identifier: 17.1.2.2.3.6
Parent bin: Protein biosynthesis > ribosome biogenesis > large ribosomal subunit (LSU) > LSU processome > 60S ribosomal subunit cytoplasmic maturation
